UDP-N-acetyl-alpha-D-glucosamine biosynthesis in Candidatus Accumulibacter adjunctus

Class: Nucleotide-sugar biosynthesis. Proteins placed by automatic annotation (unreviewed entries).

Sub-pathway: UDP-N-acetyl-alpha-D-glucosamine from N-acetyl-alpha-D-glucosamine 1-phosphate
Step 1 of 1: UDP-N-acetylglucosamine diphosphorylase (EC 2.7.7.23); glucosamine-1-phosphate N-acetyltransferase (EC 2.3.1.157). Genes: glmU (AW08_00201, A0A011MIE5)
  N-acetyl-alpha-D-glucosamine 1-phosphate + UTP + H(+) = UDP-N-acetyl-alpha-D-glucosamine + diphosphate [RHEA:13509]
  alpha-D-glucosamine 1-phosphate + acetyl-CoA = N-acetyl-alpha-D-glucosamine 1-phosphate + CoA + H(+) [RHEA:13725]
